Protein biosynthesis > ribosome biogenesis > rRNA biosynthesis > rRNA transcription
Carpinus fangiana, MapMan bin assignment (PLAZA 5.0)

Identifier: 17.1.1.1
Parent bin: Protein biosynthesis > ribosome biogenesis > rRNA biosynthesis
Child terms with annotated genes: Protein biosynthesis > ribosome biogenesis > rRNA biosynthesis > rRNA transcription > rDNA transcriptional regulator (NOF1) (2); Protein biosynthesis > ribosome biogenesis > rRNA biosynthesis > rRNA transcription > rDNA transcriptional regulator (MAS2) (2)

Protein biosynthesis > ribosome biogenesis > rRNA biosynthesis > rRNA transcription > rDNA transcriptional regulator (NOF1) (2):
Cfa022413, Cfa016755

Protein biosynthesis > ribosome biogenesis > rRNA biosynthesis > rRNA transcription > rDNA transcriptional regulator (MAS2) (2):
Cfa003508 Cfa006159
